Bacterial invasion of epithelial cells - Sceloporus undulatus (fence lizard)
KEGG pathway sund05100
Organism: Sceloporus undulatus (fence lizard) (Eukaryotes > Animals > Reptiles > Squamata)
The steps and any description are KEGG's general ones. This genome's genes are matched to them by orthology.
Class: Human Diseases > Infectious disease: bacterial

Many pathogenic bacteria can invade phagocytic and non-phagocytic cells and colonize them intracellularly, then become disseminated to other cells. Invasive bacteria induce their own uptake by non-phagocytic host cells (e.g. epithelial cells) using two mechanisms referred to as zipper model and trigger model. Listeria, Staphylococcus, Streptococcus, and Yersinia are examples of bacteria that enter using the zipper model. These bacteria express proteins on their surfaces that interact with cellular receptors, initiating signalling cascades that result in close apposition of the cellular membrane around the entering bacteria. Shigella and Salmonella are the examples of bacteria entering cells using the trigger model. These bacteria use type III secretion systems to inject protein effectors that interact with the actin cytoskeleton.

Interactions and regulation (reference wiring, genes placed by orthology)
  Key: -> activation, -| inhibition, => induced expression, =| repressed expression, --- binding, -+- dissociation, ..> indirect effect, -/- lost interaction, ... state change.
  121914482 [CDH1] -> CTNNB1
  CTNNB1 is linked to CTNNA3/CTNNA1/CTNNA2 and ARHGAP10 (relation type not given)
  ARHGAP10 -> ACTG1 group (ACTG1, ACTB, 121933087 [ACTB_G1], 121934890 [ACTB_G1], 121935651 [ACTB_G1], 121935652 [ACTB_G1])
  CBLC/CBL ubiquitinates MET
  MET phosphorylates GAB1
  GAB1 -> PIK3R1 group (PIK3R1, PIK3CB, PIK3CA, PIK3CD, 121928626 [PIK3R1_2_3], 121932579 [PIK3CA_B_D]); CRK/CRKL/121932763 [CRK]
  PIK3R1 group -> CDC42/121924210 [CDC42]
  CDC42/121924210 [CDC42] -> WASL
  WASL -> ACTR2 group (ACTR2, ACTR3, ACTR3B, ARPC5, ARPC5L, ARPC4, ARPC3, ARPC1A, ARPC1B, ARPC2, 121915830 [ACTR2], 121918561 [ARPC5])
  ACTR2 group -> ACTG1 group
  CRK/CRKL/121932763 [CRK] -> DOCK1
  DOCK1 -> RAC1
  RAC1 -> WASF1/WASF2
  WASF1/WASF2 -> ACTR2 group
  SRC -> 121926564 [CTTN]/121932071 [CTTN]; PTK2
  121926564 [CTTN]/121932071 [CTTN] -> DNM1/121920604 [DNM2]
  PTK2 -> BCAR1
  BCAR1 phosphorylates PXN
  PXN -> ACTG1 group
  FN1 -> ITGA5/ITGB1
  ITGA5/ITGB1 -> ILK
  ILK phosphorylates PXN
  ARHGEF26 -> RHOG/121936180 [RHOG]
  RHOG/121936180 [RHOG] -> ELMO1/ELMO2/ELMO3
  ELMO1/ELMO2/ELMO3 -> DOCK1
  RHOA/121922392 [RHOA] -> ACTG1 group
  VCL -> ACTG1 group

Genes
  PIK3CB (121925257): phosphatidylinositol 4,5-bisphosphate 3-kinase catalytic subunit beta isoform isoform X1 [K00922; EC 2.7.1.153]
  PIK3CA (121925596): phosphatidylinositol 4,5-bisphosphate 3-kinase catalytic subunit alpha isoform [K00922; EC 2.7.1.153]
  121932579: phosphatidylinositol-4,5-bisphosphate 3-kinase catalytic subunit alpha/beta/delta [K00922; EC 2.7.1.153]
  PIK3CD (121937300): phosphatidylinositol 4,5-bisphosphate 3-kinase catalytic subunit delta isoform [K00922; EC 2.7.1.153]
  DNM1 (121936515): dynamin-1 isoform X1 [K01528; EC 3.6.5.5]
  CTNNB1 (121933120): catenin beta 1 [K02105]
  PIK3R1 (121923252): phosphatidylinositol 3-kinase regulatory subunit alpha isoform X1 [K02649]
  121928626: phosphoinositide-3-kinase regulatory subunit alpha/beta/delta [K02649]
  RAC1 (121914295): ras-related C3 botulinum toxin substrate 1 [K04392]
  121924210: cell division control protein 42 homolog [K04393]
  CDC42 (121936654): cell division control protein 42 homolog isoform X1 [K04393]
  CRK (121917039): adapter molecule crk [K04438]
  CRKL (121917981): crk-like protein [K04438]
  121932763: crk-like protein [K04438]
  RHOA (121921506): transforming protein RhoA [K04513]
  121922392: Ras homolog gene family, member A [K04513]
  CLTA (121921404): LOW QUALITY PROTEIN: clathrin light chain A [K04644]
  CLTB (121923386): clathrin light chain B isoform X1 [K04645]
  CLTCL1 (121916526): clathrin heavy chain 2 isoform X1 [K04646]
  CLTC (121916873): clathrin heavy chain 1 isoform X1 [K04646]
  CBLC (121916237): E3 ubiquitin-protein ligase CBL-C isoform X1 [K04707; EC 2.3.2.27]
  CBL (121934432): E3 ubiquitin-protein ligase CBL isoform X1 [K04707; EC 2.3.2.27]
  MET (121930972): hepatocyte growth factor receptor [K05099; EC 2.7.10.1]
  121914482: cadherin 1, type 1, E-cadherin [K05689]
  CTNNA3 (121926397): catenin alpha-3 isoform X1 [K05691]
  CTNNA1 (121929873): catenin alpha-1 [K05691]
  CTNNA2 (121930936): catenin alpha-2 isoform X1 [K05691]
  ACTG1 (121921336): actin, cytoplasmic 2 [K05692]
  121933087: actin, cytoplasmic type 5 [K05692]
  121934890: actin, clone 302-like [K05692]
  121935651: actin, cytoplasmic type 5-like [K05692]
  121935652: actin, clone 302-like [K05692]
  ACTB (121937536): actin, cytoplasmic 1 [K05692]
  VCL (121925529): LOW QUALITY PROTEIN: vinculin [K05700]
  SRC (121928245): proto-oncogene tyrosine-protein kinase Src isoform X1 [K05704; EC 2.7.10.2]
  FN1 (121917568): fibronectin isoform X1 [K05717]
  ITGB1 (121933495): integrin beta-1 isoform X1 [K05719]
  PTK2 (121928719): focal adhesion kinase 1 isoform X1 [K05725; EC 2.7.10.2]
  BCAR1 (121937506): breast cancer anti-estrogen resistance protein 1 isoform X1 [K05726]
  WASF2 (121915296): wiskott-Aldrich syndrome protein family member 2 [K05748]
  WASF1 (121919203): wiskott-Aldrich syndrome protein family member 1 isoform X1 [K05753]
  121918561: actin-related protein 2/3 complex subunit 5-like [K05754]
  ARPC5 (121929561): actin-related protein 2/3 complex subunit 5 [K05754]
  ARPC5L (121936035): actin-related protein 2/3 complex subunit 5-like protein [K05754]
  ARPC4 (121921214): actin-related protein 2/3 complex subunit 4 [K05755]
  ARPC3 (121916565): actin-related protein 2/3 complex subunit 3 [K05756]
  ARPC1A (121914193): actin-related protein 2/3 complex subunit 1A [K05757]
  ARPC1B (121914866): actin-related protein 2/3 complex subunit 1B [K05757]
  ARPC2 (121934554): actin-related protein 2/3 complex subunit 2 [K05758]
  PXN (121916437): paxillin isoform X1 [K05760]
  121926564: src substrate protein p85-like [K06106]
  121932071: src substrate cortactin-like isoform X1 [K06106]
  ILK (121926893): integrin-linked protein kinase [K06272; EC 2.7.11.1]
  CAV1 (121931791): caveolin-1 isoform X1 [K06278]
  SHC1 (121915058): SHC-transforming protein 1 isoform X1 [K06279]
  ITGA5 (121921545): LOW QUALITY PROTEIN: integrin alpha-5 [K06484]
  RHOG (121925682): Ras homolog gene family, member G [K07863]
  121936180: Ras homolog gene family, member G [K07863]
  GAB1 (121931126): GRB2-associated-binding protein 1 [K09593]
  ELMO1 (121934710): engulfment and cell motility protein 1 isoform X1 [K12366]
  121923089: caveolin-2-like [K12958]
  CAV2 (121932024): caveolin-2 [K12958]
  121921325: caveolin-3-like [K12959]
  DOCK1 (121927273): dedicator of cytokinesis protein 1 isoform X1 [K13708]
  MAD2L2 (121936150): mitotic spindle assembly checkpoint protein MAD2B [K13728]
  ARHGAP10 (121931958): Rho GTPase-activating protein 10 [K13736]
  SEPTIN1 (121932742): septin-1 [K13737]
  CD2AP (121931577): CD2-associated protein [K13738]
  ARHGEF26 (121926450): Rho guanine nucleotide exchange factor 26 [K13744]
  SEPTIN12 (121914822): septin-12 isoform X1 [K16938]
  SEPTIN9 (121921155): septin-9 isoform X1 [K16938]
  SEPTIN3 (121930839): neuronal-specific septin-3 isoform X1 [K16938]
  SEPTIN8 (121923546): septin-8 isoform X1 [K16939]
  SEPTIN11 (121931157): septin-11 isoform X1 [K16939]
  SEPTIN6 (121936358): septin-6 isoform X1 [K16939]
  121916417: septin-2 isoform X1 [K16942]
  SEPTIN2 (121925714): septin-2 [K16942]
  121915830: actin-related protein 2-like [K17260]
  ACTR2 (121920661): actin-related protein 2 [K17260]
  SHC2 (121937364): SHC-transforming protein 2 [K17447]
  SHC3 (121923451): SHC-transforming protein 3 isoform X1 [K17448]
  SHC4 (121933468): SHC-transforming protein 4 isoform X1 [K17449]
  ACTR3 (121929023): actin-related protein 3 isoform X1 [K18584]
  ACTR3B (121934914): actin-related protein 3B isoform X1 [K18584]
  ELMO2 (121928013): engulfment and cell motility protein 2 [K18985]
  ELMO3 (121914584): engulfment and cell motility protein 3 [K19241]
  121920604: LOW QUALITY PROTEIN: dynamin-2-like [K23484; EC 3.6.5.5]
  WASL (121930685): neural Wiskott-Aldrich syndrome protein isoform X1 [K23612]
